Organism: Tarenaya hassleriana
Source: MapMan bin assignment (PLAZA 5.0)

Genes assigned to this bin (2):
- THA.LOC104818462
- THA.LOC104799480

MapMan bin: Protein biosynthesis > organelle machinery > mitochondrial ribosome > large ribosomal subunit proteome > component mtRPL17
Identifier: 17.7.1.1.16
Parent bin: Protein biosynthesis > organelle machinery > mitochondrial ribosome > large ribosomal subunit proteome
